Organism: Gemmatirosa kalamazoonensis. Proteins placed by automatic annotation (unreviewed entries).

Sub-pathway: L-valine from pyruvate
Step 1 of 4: acetolactate synthase (EC 2.2.1.6). Genes: J421_4799 (W0RMR4), J421_4800 (W0RPS1)
  2 pyruvate + H(+) = (2S)-2-acetolactate + CO2 [RHEA:25249]
Step 2 of 4: ketol-acid reductoisomerase (NADP(+)) (EC 1.1.1.86); ketol-acid reductoisomerase [NAD(P)(+)] (EC 1.1.1.383). Genes: ilvC (J421_4801, W0RNM0)
  (2R)-2,3-dihydroxy-3-methylbutanoate + NADP(+) = (2S)-2-acetolactate + NADPH + H(+) [RHEA:22068]
  (2R,3R)-2,3-dihydroxy-3-methylpentanoate + NADP(+) = (S)-2-ethyl-2-hydroxy-3-oxobutanoate + NADPH + H(+) [RHEA:13493]
Step 3 of 4: dihydroxy-acid dehydratase (EC 4.2.1.9). Genes: ilvD (J421_4798, W0RRW6)
  (2R,3R)-2,3-dihydroxy-3-methylpentanoate = (S)-3-methyl-2-oxopentanoate + H2O [RHEA:27694]
  (2R)-2,3-dihydroxy-3-methylbutanoate = 3-methyl-2-oxobutanoate + H2O [RHEA:24809]
Step 4 of 4: branched-chain-amino-acid transaminase (EC 2.6.1.42). Genes: ilvE (J421_1321, W0RHH8)
  L-isoleucine + 2-oxoglutarate = (S)-3-methyl-2-oxopentanoate + L-glutamate [RHEA:24801]
  L-leucine + 2-oxoglutarate = 4-methyl-2-oxopentanoate + L-glutamate [RHEA:18321]
  L-valine + 2-oxoglutarate = 3-methyl-2-oxobutanoate + L-glutamate [RHEA:24813]
Step 4 of 4: branched-chain-amino-acid transaminase (EC 2.6.1.42). Genes: ilvE (J421_4802, W0RPC1)
  L-isoleucine + 2-oxoglutarate = (S)-3-methyl-2-oxopentanoate + L-glutamate [RHEA:24801]
  L-valine + 2-oxoglutarate = 3-methyl-2-oxobutanoate + L-glutamate [RHEA:24813]
  L-leucine + 2-oxoglutarate = 4-methyl-2-oxopentanoate + L-glutamate [RHEA:18321]

Pathway: L-valine biosynthesis (amino-acid biosynthesis) in Gemmatirosa kalamazoonensis.
